One subsystem of EMBL GEMs Salibacterium qingdaonense CGMCC 1 6134, a genome-scale metabolic model of Salibacterium qingdaonense CGMCC 1 6134: 19 reactions and 8 genes.
The model file names no subsystems; reactions are grouped by the subsystem or pathway that their identifiers have in BiGG, VMH, KEGG or MetaCyc, so a group may be only a fragment of its pathway.

1. Calcium / sodium antiporter (1:1)
   Calcium [cytosol] + Sodium [periplasm] ⇌ Sodium [cytosol] + Calcium [periplasm]
   Genes: WP_090925350.1

2. Cadmium (+2) transport in via permease (no H+)
   Cadmium [periplasm] → Cadmium [cytosol]
   Genes: WP_090926721.1

3. Chloride transport out via proton antiport (2:1) (periplasm)
   H+ [cytosol] + 2 Chloride [periplasm] → 2 Chloride [cytosol] + H+ [periplasm]

4. Cobalt transport in via permease (no H+)
   Co2+ [periplasm] → Co2+ [cytosol]
   Genes: WP_090926721.1

5. Cuprous Oxidase (Cu+1), EC 1.16.3
   4 Cu+ + 4 H+ + O2 → 4 Cu2+ + 2 H2O  (periplasm)
   Genes: WP_090929052.1

6. Copper transport in via permease (no H+)
   Cu2+ [periplasm] → Cu2+ [cytosol]
   Genes: WP_090926721.1

7. Iron (II) transport via ABC system (periplasm)
   ATP [cytosol] + H2O [cytosol] + Fe2+ [periplasm] → ADP [cytosol] + Fe2+ [cytosol] + H+ [cytosol] + Phosphate [cytosol]
   Genes: WP_090925741.1

8. Iron (+2) transport in via permease (no H+)
   Fe2+ [periplasm] → Fe2+ [cytosol]
   Genes: WP_090926721.1

9. Ferroxidase, EC 1.16.3.1
   4 Fe2+ + 4 H+ + O2 → 4 Fe3+ + 2 H2O  (periplasm)
   Genes: WP_090929052.1

10. Potassium transport out via proton antiport (periplasm)
   Potassium [cytosol] + H+ [periplasm] → H+ [cytosol] + Potassium [periplasm]
   Genes: WP_090926488.1

11. Magnesium (Mg+2) ABC transporter (ubtake, periplasm), EC 3.6.3.2
   ATP [cytosol] + H2O [cytosol] + Magnesium [periplasm] → ADP [cytosol] + H+ [cytosol] + Magnesium [cytosol] + Phosphate [cytosol]
   Genes: WP_090928610.1

12. Manganese transport in via permease (no H+)
   Mn2+ [periplasm] → Mn2+ [cytosol]
   Genes: WP_090926721.1

13. Molybdate transport via ABC system (periplasm), EC 3.6.3.29
   ATP [cytosol] + H2O [cytosol] + Molybdate [periplasm] → ADP [cytosol] + H+ [cytosol] + Molybdate [cytosol] + Phosphate [cytosol]

14. Sodium transport out via proton antiport (cytoplasm to periplasm)
   Sodium [cytosol] + H+ [periplasm] → H+ [cytosol] + Sodium [periplasm]
   Genes: WP_090926488.1 or WP_090927064.1 or WP_090929010.1

15. Ammonia reversible transport (periplasm)
   Ammonium [periplasm] ⇌ Ammonium [cytosol]
   Genes: none (spontaneous)

16. Nickle (Ni+2) transport out via proton antiport (periplasm)
   Nickel [cytosol] + H+ [periplasm] → H+ [cytosol] + Nickel [periplasm]

17. O2 transport via diffusion (periplasm)
   O2 [periplasm] ⇌ O2 [cytosol]
   Genes: none (spontaneous)

18. Sulfate transport via ABC system (periplasm), EC 3.6.3.25
   ATP [cytosol] + H2O [cytosol] + Sulfate [periplasm] → ADP [cytosol] + H+ [cytosol] + Phosphate [cytosol] + Sulfate [cytosol]

19. Zinc transport in via permease (no H+)
   Zinc [periplasm] → Zinc [cytosol]
   Genes: WP_090926721.1

Genes: WP_090925350.1, WP_090926721.1, WP_090929052.1, WP_090925741.1, WP_090926488.1, WP_090928610.1, WP_090927064.1, WP_090929010.1

Subsystem: Inorganic Ion Transport and Metabolism